EMBL GEMs Prauserella rugosa NRRL B 2295: Folate Metabolism
Organism: Prauserella rugosa NRRL B 2295
16 reactions and 22 genes.
The model file names no subsystems; reactions are grouped by the subsystem or pathway that their identifiers have in BiGG, VMH, KEGG or MetaCyc, so a group may be only a fragment of its pathway.

1. Alkaline phosphatase  Dihydroneopterin (AKP1), EC 3.1.3.1
   2-Amino-4-hydroxy-6-(erythro-1,2,3-trihydroxypropyl)dihydropteridine triphosphate + 3 H2O => Dihydroneopterin + 2 H+ + 3 Phosphate  (cytosol)
   Genes: WP_084706039.1

2. Glycolaldehyde dehydrogenase (GCALDD), EC 1.2.1.21
   Glycolaldehyde + H2O + NAD+ => Glycolate + 2 H+ + NADH  (cytosol)
   Genes: WP_030529952.1 or WP_030530708.1 or WP_030532750.1 or WP_036877640.1

3. 2-amino-4-hydroxy-6-hydroxymethyldihydropteridine diphosphokinase (HPPK)
   ATP + 2 Amino 4 hydroxy 6 hydroxymethyl 7 8 dihydropteridine => AMP + H+ + 2 Amino 4 hydroxy 6 hydroxymethyl 7 8 dihydropteridine diphosphate  (cytosol)
   Genes: WP_030532218.1

4. Dihydropteroate synthase (FOLD3), EC 2.5.1.15
   4-Aminobenzoate + 2 Amino 4 hydroxy 6 hydroxymethyl 7 8 dihydropteridine diphosphate => Dihydropteroate + Diphosphate  (cytosol)
   Genes: WP_030530676.1 or WP_030532216.1

5. Dihydrofolate reductase (DHFOR2)
   7,8-Dihydrofolate + NADP+ <=> NADPH + Folate  (cytosol)

6. Folate reductase (FOLR2), EC 1.5.1.3
   NADPH + Folate => 7,8-Dihydrofolate + NADP+  (cytosol)
   Genes: WP_030530083.1

7. Aminomethyltransferase (FOMETRi), EC 2.1.2.10
   5-Formyltetrahydrofolate + H+ => H2O + 5,10-Methenyltetrahydrofolate  (cytosol)
   Genes: WP_030530873.1 or WP_036875825.1

8. Methenyltetrahydrofolate cyclohydrolase (MTHFC), EC 3.5.4.9
   H2O + 5,10-Methenyltetrahydrofolate <=> 10-Formyltetrahydrofolate + H+  (cytosol)
   Genes: WP_030530460.1 or WP_030531986.1 or WP_030532786.1 or WP_084705791.1

9. Formyltetrahydrofolate deformylase (FTHFD), EC 3.5.1.10
   10-Formyltetrahydrofolate + H2O => Formate + H+ + 5,6,7,8-Tetrahydrofolate  (cytosol)
   Genes: WP_030529897.1 or WP_030531983.1

10. Formate-tetrahydrofolate ligase (FTHFLi), EC 6.3.4.3
   ATP + Formate + 5,6,7,8-Tetrahydrofolate => 10-Formyltetrahydrofolate + ADP + Phosphate  (cytosol)
   Genes: WP_030530460.1 or WP_084705791.1

11. Glycine Cleavage System (GLYCL), EC 2.1.2.10
   Glycine + NAD+ + 5,6,7,8-Tetrahydrofolate => CO2 + 5,10-Methylenetetrahydrofolate + NADH + Ammonium  (cytosol)
   Genes: WP_084705882.1

12. Methylenetetrahydrofolate dehydrogenase (NADP) (MTHFD), EC 1.5.1.5
   5,10-Methylenetetrahydrofolate + NADP+ <=> 5,10-Methenyltetrahydrofolate + NADPH  (cytosol)
   Genes: WP_030532786.1 or WP_084705791.1

13. Tetrahydrofolate aminomethyltransferase (THFAT), EC 2.1.2.10
   H2O + 5,10-Methenyltetrahydrofolate => 5-Formyltetrahydrofolate + H+  (cytosol)

14. 5 formethyltetrahydrofolate cyclo ligase (FTHFCL), EC 6.3.3.2
   5-Formyltetrahydrofolate + ATP => ADP + 5,10-Methenyltetrahydrofolate + Phosphate  (cytosol)
   Genes: WP_051757605.1

15. Methylenetetrahydrofolate dehydrogenase  NAD (MTHFD2i), EC 1.5.1.15
   5,10-Methylenetetrahydrofolate + NAD+ => 5,10-Methenyltetrahydrofolate + NADH  (cytosol)
   Genes: WP_030532786.1 or WP_084705791.1 or WP_084706060.1

16. 5 10 methylenetetrahydrofolatereductase  NADPH (MTHFR3), EC 1.5.1.20
   2 H+ + 5,10-Methylenetetrahydrofolate + NADPH => 5-Methyltetrahydrofolate + NADP+  (cytosol)
   Genes: WP_030530461.1 or WP_030531994.1